A KEGG organism pathway
Organism: Allocoleopsis franciscana (Prokaryotes > Bacteria > Cyanobacteriota > Allocoleopsis)
Projected from a reference pathway through KEGG orthologs, so not all of it need apply to this organism.

## Reaction sequence 1
1. Nitrate => Nitrite. Nitrite + H2O + 2 Oxidized ferredoxin <=> Nitrate + 2 Reduced ferredoxin (R00791, EC 1.7.7.2). Catalysed by ferredoxin-nitrate reductase: Mic7113_0126.
2. Nitrite => Ammonia. Ammonia + 2 H2O + 6 Oxidized ferredoxin <=> Nitrite + 6 Reduced ferredoxin + 6 H+ (R00790, EC 1.7.7.1). Catalysed by ferredoxin-nitrite reductase: Mic7113_0127, Mic7113_0133. Alternatively: Ammonia + 3 NAD+ + 2 H2O <=> Nitrite + 3 NADH + 3 H+ (R00787, EC 1.7.1.15). Catalysed by nitrite reductase (NADH) large subunit: Mic7113_3908; nitrite reductase (NADH) small subunit: Mic7113_3909.

## Further reactions
* Nitrogen => Ammonia. 16 ATP + Nitrogen + 8 Reduced ferredoxin + 8 H+ + 16 H2O <=> 16 Orthophosphate + 16 ADP + 8 Oxidized ferredoxin + 2 Ammonia + Hydrogen (R05185, EC 1.18.6.1). Catalysed by nitrogenase molybdenum-iron protein alpha chain: Mic7113_1291; nitrogenase iron protein NifH: Mic7113_1292; nitrogenase molybdenum-iron protein beta chain: Mic7113_1290.
* Ammonia => L-Glutamine. ATP + L-Glutamate + Ammonia <=> ADP + Orthophosphate + L-Glutamine (R00253, EC 6.3.1.2). Catalysed by glutamine synthetase: Mic7113_1135, Mic7113_3903.
* L-Glutamine => L-Glutamate. 2 L-Glutamate + 2 Oxidized ferredoxin <=> L-Glutamine + 2-Oxoglutarate + 2 Reduced ferredoxin + 2 H+ (R00021, EC 1.4.7.1). Catalysed by glutamate synthase (ferredoxin): Mic7113_1425, Mic7113_6228.
* L-Glutamate <=> Ammonia. L-Glutamate + NADP+ + H2O <=> 2-Oxoglutarate + Ammonia + NADPH + H+ (R00248, EC 1.4.1.13, 1.4.1.4). Catalysed by glutamate dehydrogenase (NADP+): Mic7113_1989; glutamate synthase (NADPH) small chain: Mic7113_1423.
* L-Glutamine => L-Glutamate. 2 L-Glutamate + NADP+ <=> L-Glutamine + 2-Oxoglutarate + NADPH + H+ (R00114, EC 1.4.1.13). Catalysed by glutamate synthase (NADPH) small chain: Mic7113_1423.
* CO2 => HCO3-. HCO3- + H+ <=> CO2 + H2O (R10092, EC 4.2.1.1). Catalysed by carbonic anhydrase: Mic7113_2467, Mic7113_2081, Mic7113_4978.
* HCO3- + Cyanate => Carbamate. Cyanate + H+ + HCO3- <=> CO2 + Carbamate (R03546, EC 4.2.1.104). Catalysed by cyanate lyase: Mic7113_3848.
* Hydroxylamine => Ammonia. Ammonia + NAD+ + H2O <=> Hydroxylamine + NADH + H+ (R00143, EC 1.7.99.1). Catalysed by hydroxylamine reductase: Mic7113_5779.

## Other genes on the map
* Mic7113_0128: nitrite extrusion protein, nitrite facilitator [K02575]
* Mic7113_2546: ABC-type nitrate/sulfonate/bicarbonate transport system, periplasmic component [K15576]
* Mic7113_0132: ABC-type nitrate/sulfonate/bicarbonate transport system, periplasmic component [K15576]
* Mic7113_2545: nitrate ABC transporter, permease protein [K15577]
* Mic7113_0131: nitrate ABC transporter, permease protein [K15577]
* Mic7113_0130: nitrate transport ATP-binding subunits C and D [K15578; EC 7.3.2.4]
* Mic7113_2547: nitrate transport ATP-binding subunits C and D [K15578; EC 7.3.2.4]
* Mic7113_0129: nitrate transport ATP-binding subunits C and D [K15579]

The pathway described above: Nitrogen metabolism - Allocoleopsis franciscana
KEGG pathway mic00910
Class: Metabolism > Energy metabolism

The biological process of the nitrogen cycle is a complex interplay among different microorganisms catalyzing different reactions, where nitrogen is found in various oxidation states ranging from +5 in nitrate to -3 in ammonia. The core nitrogen cycle involves four reduction pathways and two oxidation pathways. Nitrogen fixation is the process of reducing atmospheric molecular nitrogen to ammonia, a biologically useful reduced form incorporated into amino acids and other vital compounds. The ability of fixing atmospheric nitrogen by the nitrogenase enzyme complex is present in restricted prokaryotes (diazotrophs). The other reduction pathways are assimilatory nitrate reduction and dissimilatory nitrate reduction both for conversion to ammonia, and denitrification. Denitrification is a respiration in which nitrate or nitrite is reduced as a terminal electron acceptor under low oxygen or anoxic conditions, producing gaseous nitrogen compounds (N2, NO and N2O) to the atmosphere. The two oxidation pathways are nitrification and anaerobic ammonium oxidation (anammox). Nitrification is the oxidation of ammonia (NH3) with oxygen into nitrite followed by the oxidation of nitrite into nitrate. The first step is performed by ammonia-oxidizing microorganisms (e.g., Nitrosomonas and Nitrosococcus) and the second step by nitrite-oxidizing microorganisms (e.g., Nitrobacter). Anammox is a biochemical process of oxidizing ammonium (NH4+) into dinitrogen gas (N2) using nitrite as an electron acceptor. It occurs in the anammoxosome, a membrane bound compartment inside the cytoplasm, of anammox bacteria (e.g., Planctomycetes).

## Modules complete in this genome
* Assimilatory nitrate reduction, nitrate => ammonia (M00531)
* Nitrogen fixation, nitrogen => ammonia (M00175)
